MapMan bin: Phytohormone action > cytokinin > conjugation and degradation > zeatin O-glucosyltransferase (ZOG)
Species: Solanum lycopersicum
Database: MapMan bin assignment (MapMan store resource 539)
Identifier: 11.4.3.1
Parent bin: Phytohormone action > cytokinin > conjugation and degradation

Genes assigned to this bin (28):
GAME17, LOC101244725, LOC101248187, LOC101249176, LOC101252238, LOC101253738, LOC101254400, LOC101258941, LOC101259234, LOC101262709, LOC101265039, LOC101268254, LOC101268547, Solyc04g016200, Solyc04g016210, Solyc04g016220, Solyc04g026170, Solyc05g012670, Solyc05g053400, Solyc06g062330, Solyc07g043450, Solyc10g079330, Solyc10g079340, Solyc10g079930, Solyc10g079950,
Solyc12g009910, Solyc12g009930, Solyc12g009940
